Organism: Durio zibethinus
Source: MapMan bin assignment (PLAZA 5.0)

Genes assigned to this bin (3):
- Duzib160G0524
- Duzib192G0241
- Duzib235G1248

MapMan bin: Cell cycle organisation > mitosis and meiosis > sister chromatid separation > cohesin establishment > cohesin cofactor (WAPL)
Identifier: 13.3.4.3.1
Parent bin: Cell cycle organisation > mitosis and meiosis > sister chromatid separation > cohesin establishment
